One subsystem of 2480810.8 (emmamglass/ProbioticsAndWomensHealth), a genome-scale metabolic model of Pseudoxanthomonas winnipegensis: 18 reactions and 14 genes.
The model file names no subsystems; reactions are grouped by the subsystem or pathway that their identifiers have in BiGG, VMH, KEGG or MetaCyc, so a group may be only a fragment of its pathway.
The model names genes by KEGG entries, such as rub:GBA63_11955. These are probably homologs, not this organism's own genes.

- 2 Pyruvate + H+ -> CO2 + (2S)-2-hydroxy-2-methyl-3-oxobutanoate in the cytosol. (S)-2-acetolactate pyruvate-lyase (carboxylating) (EC 2.2.1.6, 4.1.3.18), encoded by rub:GBA63_11955 or azl:AZL_a11060 or psd:DSC_13700 or psd:DSC_13695.
- NADPH + H+ + (2S)-2-hydroxy-2-methyl-3-oxobutanoate <-> (2R)-2,3-dihydroxy-3-methylbutanoate + NADP in the cytosol. (R)-2,3-Dihydroxy-3-methylbutanoate:NADP+ oxidoreductase (isomerizing) (EC 1.1.1.86), encoded by psd:DSC_13690.
- (2R)-2,3-dihydroxy-3-methylbutanoate -> H2O + 3-Methyl-2-oxobutanoate in the cytosol. (R)-2,3-Dihydroxy-3-methylbutanoate hydro-lyase (EC 4.2.1.9), encoded by pmex:H4W19_15725.
- 3-Methyl-2-oxobutanoate + H2O + Acetyl-CoA -> 2-Isopropylmalate + CoA + H+ in the cytosol. 2-Isopropylmalate Synthase (EC 2.3.3.13, 4.1.3.12), encoded by sku:Sulku_2675 or xhr:XJ27_20110.
- 2-Isopropylmalate <-> H2O + 2-Isopropylmaleate in the cytosol. Isopropylmalate Isomerase (EC 4.2.1.33), encoded by psd:DSC_13725 or psd:DSC_13715.
- 3-Isopropylmalate <-> 2-Isopropylmaleate + H2O in the cytosol. Isopropylmalate Isomerase (EC 4.2.1.33), encoded by psd:DSC_13725 or psd:DSC_13715.
- Pyruvate + L-Valine <-> L-Alanine + 3-Methyl-2-oxobutanoate in the cytosol. Valine--Pyruvate Aminotransferase (EC 2.6.1.66), encoded by lhk:LHK_02491 or psd:DSC_00160.
- (2S)-2-hydroxy-2-methyl-3-oxobutanoate <-> 2-Oxo-3-hydroxyisovalerate in the cytosol. (S)-2-Acetolactate methylmutase (EC 1.1.1.86, 5.4.99.3), encoded by psd:DSC_13690.
- NADP + 2,3-Dihydroxy-isovalerate <-> NADPH + H+ + 2-Oxo-3-hydroxyisovalerate in the cytosol. (R)-2,3-Dihydroxy-3-methylbutanoate:NADP+ oxidoreductase (EC 1.1.1.86), encoded by psd:DSC_13690.
- 3-Isopropylmalate + NAD <-> 2-isopropyl-3-oxosuccinate + NADH + H+ in the cytosol. (2R,3S)-3-isopropylmalate:NAD+ oxidoreductase (EC 1.1.1.85), encoded by xsa:SB85_17305.
- L-Isoleucine + H2O + NAD <-> 3MOP + NADH + NH3 + H+ in the cytosol. L-Isoleucine:NAD+ oxidoreductase(deaminating) (EC 1.4.1.9), encoded by psd:DSC_09715.
- D-Citramalate <-> H2O + Citraconate in the cytosol. (R)-2-Methylmalate Hydro-Lyase (EC 4.2.1.35), encoded by psd:DSC_13725 or psd:DSC_13715.
- Citraconate + H2O <-> D-erythro-3-Methylmalate in the cytosol. 2-methylmaleate hydratase, encoded by psd:DSC_13725 or psd:DSC_13715.
- D-erythro-3-Methylmalate + NAD -> NADH + CO2 + 2-Oxobutyrate in the cytosol. (2R,3S)-3-methylmalate:NAD+ oxidoreductase (EC 1.1.1.85), encoded by xsa:SB85_17305.
- Pyruvate + H+ + 2-Oxobutyrate <-> CO2 + 2-Aceto-2-hydroxybutanoate in the cytosol. Acetolactate Synthase (EC 2.2.1.6), encoded by rub:GBA63_11955 or azl:AZL_a11060 or psd:DSC_13700 or psd:DSC_13695.
- 2-Aceto-2-hydroxybutanoate <-> (R)-3-Hydroxy-3-methyl-2-oxopentanoate in the cytosol. (S)-2-Aceto-2-hydroxybutanoate:NADP+ oxidoreductase (isomerizing) (EC 1.1.1.86, 5.4.99.3), encoded by psd:DSC_13690.
- 2,3-Dihydroxy-3-methylvalerate + NADP <-> NADPH + H+ + (R)-3-Hydroxy-3-methyl-2-oxopentanoate in the cytosol. (R)-2,3-Dihydroxy-3-methylpentanoate:NADP+ oxidoreductase (EC 1.1.1.86), encoded by psd:DSC_13690.
- 2,3-Dihydroxy-3-methylvalerate -> H2O + 3MOP in the cytosol. Dihydroxy-Acid Dehydratase (EC 4.2.1.9), encoded by pmex:H4W19_15725.

Genes: rub:GBA63_11955, azl:AZL_a11060, psd:DSC_13700, psd:DSC_13695, xsa:SB85_17305, sku:Sulku_2675, xhr:XJ27_20110, psd:DSC_09715, lhk:LHK_02491, psd:DSC_00160, psd:DSC_13725, psd:DSC_13715, psd:DSC_13690, pmex:H4W19_15725

Subsystem: Valine, leucine and isoleucine biosynthesis